Polypeptide chain elongation in Schizosaccharomyces cryophilus OY26

Class: Protein biosynthesis. Proteins placed by automatic annotation (unreviewed entries).

Member. Genes: SPOG_00410 (S9W1T8)
  ATP + H2O = ADP + phosphate + H(+) [RHEA:13065]
Other members. Genes: MEF1 (SPOG_04296, S9VTB4)
